Carbohydrate-active enzymes of one genome, by CAZy family (locus or protein name [GenBank protein]).
Glycoside Hydrolases (GH) in 17 proteins; GlycosylTransferases (GT) in 36 proteins; Carbohydrate Esterases (CE) in 3 proteins; Carbohydrate-Binding Modules (CBM) in 8 proteins

GH3 (1): QWY22_03245 [WKA51632.1]
GH13 (4): QWY22_13825 [WKA49975.1]; QWY22_03435 [WKA51670.1]; QWY22_04925 [WKA51951.1]; QWY22_01690 (GlgB) [WKA51345.1]
GH32 (1): QWY22_11190 [WKA49466.1]
GH35 (1): QWY22_03570 [WKA51696.1]
GH36 (1): QWY22_03565 [WKA51695.1]
GH42 (1): QWY22_03575 [WKA51697.1]
GH43+CBM91 (1): QWY22_03110 [WKA51606.1]
GH65 (1): QWY22_04685 [WKA51907.1]
GH73 (1): QWY22_15325 [WKA50258.1]
GH126 (1): QWY22_14670 [WKA50133.1]
GH170 (1): QWY22_03235 [WKA51630.1]
GH171 (1): QWY22_03250 [WKA51633.1]
GH191 (1): QWY22_06760 [WKA52253.1]
GHnc (1): QWY22_08800 [WKA52636.1]
GT2 (12): QWY22_17135 [WKA50604.1]; QWY22_14665 [WKA50132.1]; QWY22_14860 [WKA50169.1]; QWY22_02245 [WKA51452.1]; QWY22_14885 [WKA50174.1]; QWY22_15205 [WKA50236.1]; QWY22_14900 [WKA50177.1]; QWY22_16770 [WKA50532.1]; QWY22_14555 [WKA50110.1]; QWY22_17735 [WKA50718.1]; QWY22_14560 [WKA50111.1]; QWY22_09860 [WKA52832.1]
GT4 (12): QWY22_14450 [WKA50091.1]; QWY22_15090 [WKA50214.1]; QWY22_02725 [WKA51541.1]; QWY22_15080 [WKA50212.1]; QWY22_15120 [WKA50220.1]; QWY22_18400 [WKA50841.1]; QWY22_14875 [WKA50172.1]; QWY22_14565 [WKA50112.1]; QWY22_14460 [WKA50093.1]; QWY22_15310 [WKA50255.1]; QWY22_11825 (BshA) [WKA49589.1]; QWY22_15295 [WKA52986.1]
GT5 (1): QWY22_01705 (GlgA) [WKA51348.1]
GT26 (2): QWY22_14510 [WKA50102.1]; QWY22_15300 [WKA52987.1]
GT28 (2): QWY22_11405 [WKA49509.1]; QWY22_16520 [WKA50486.1]
GT35 (1): QWY22_01710 (GlgP) [WKA51349.1]
GT51 (2): QWY22_11760 [WKA49576.1]; QWY22_07000 [WKA52301.1]
GT119 (2): QWY22_13225 [WKA49861.1]; QWY22_02770 [WKA51550.1]
GTnc (2): QWY22_14890 [WKA50175.1]; QWY22_15110 [WKA50218.1]
CE4 (1): QWY22_18425 (fragment) [WKA50846.1]
CE4+CBM50+CBM50 (1): QWY22_14420 [WKA50085.1]
CE9 (1): QWY22_03260 (NagA) [WKA51635.1]
CBM50 (4): QWY22_12015 (TolA) [WKA49627.1]; QWY22_17160 [WKA50609.1]; QWY22_15235 [WKA50242.1]; QWY22_19420 [WKA51034.1]
CBM50+CBM50 (1): QWY22_02060 [WKA51417.1]
CBM50+CBM50+CBM50 (1): QWY22_01470 [WKA51304.1]

Name of this entry: Planococcus liqunii N056.